Nucleotide metabolism > purines > phosphotransfers > adenylate kinase
Helianthus annuus, MapMan bin assignment (PLAZA 5.0)

Identifier: 6.1.4.1
Parent bin: Nucleotide metabolism > purines > phosphotransfers

Genes assigned to this bin (11):
- HanXRQChr02g0040571
- HanXRQChr02g0051851
- HanXRQChr05g0153941
- HanXRQChr06g0174951
- HanXRQChr09g0247161
- HanXRQChr09g0256091
- HanXRQChr10g0314491
- HanXRQChr11g0347101
- HanXRQChr13g0399771
- HanXRQChr14g0453461
- HanXRQChr14g0453951
